Gas8
Organism: Mus musculus (translated from human by orthology)
Identifier: Q60779
Protein name: Dynein regulatory complex subunit 4

Regulation collected from pathway and interaction resources:
- Ar (Androgen receptor) regulates transcription of Gas8 [HTRIdb; PMID 20610535]
- Myc (Myc proto-oncogene protein) induces transcription of Gas8 [DoRothEA-A, HTRI, HTRIdb, RegNetwork, TRED, DoRothEA confidence A; PMID 12695333]
- Binding partners, no direction known: Krt27 [HINT, HuRI, IntAct; PMID 33961781, 32296183]